Thiamine metabolism - Ignatzschineria larvae
KEGG pathway ilv00730
Organism: Ignatzschineria larvae (Prokaryotes > Bacteria > other Gammaproteobacteria > Ignatzschineria)
Genes are placed on KEGG's reference pathway by orthology. The organism may not use every step.
Only part of this genome's gene assignments is listed here.
Class: Metabolism > Metabolism of cofactors and vitamins

[Thiamine salvage pathway, HMP/HET => TMP (module M00899, complete in this genome)]
(1) 5-(2-Hydroxyethyl)-4-methylthiazole => 4-Methyl-5-(2-phosphooxyethyl)thiazole. ATP + 5-(2-Hydroxyethyl)-4-methylthiazole <=> ADP + 4-Methyl-5-(2-phosphooxyethyl)thiazole (R04448, EC 2.7.1.50). Catalysed by hydroxyethylthiazole kinase: thiM (WMO13_04450).
(2) New starting compound: 4-Amino-5-hydroxymethyl-2-methylpyrimidine => 4-Amino-2-methyl-5-(phosphooxymethyl)pyrimidine. ATP + 4-Amino-5-hydroxymethyl-2-methylpyrimidine <=> ADP + 4-Amino-2-methyl-5-(phosphooxymethyl)pyrimidine (R03471, EC 2.7.1.49). Catalysed by hydroxymethylpyrimidine/phosphomethylpyrimidine kinase: thiD (WMO13_04460).
(3) 4-Amino-2-methyl-5-(phosphooxymethyl)pyrimidine => 4-Amino-5-hydroxymethyl-2-methylpyrimidine diphosphate. ATP + 4-Amino-2-methyl-5-(phosphooxymethyl)pyrimidine <=> ADP + 4-Amino-5-hydroxymethyl-2-methylpyrimidine diphosphate (R04509, EC 2.7.4.7). Catalysed by hydroxymethylpyrimidine/phosphomethylpyrimidine kinase: thiD.
(4) 4-Amino-5-hydroxymethyl-2-methylpyrimidine diphosphate + 4-Methyl-5-(2-phosphooxyethyl)thiazole => Thiamin monophosphate. 4-Amino-5-hydroxymethyl-2-methylpyrimidine diphosphate + 4-Methyl-5-(2-phosphooxyethyl)thiazole <=> Diphosphate + Thiamin monophosphate (R03223, EC 2.5.1.3). Catalysed by thiamine-phosphate pyrophosphorylase: thiE (WMO13_04455).

[Thiamine biosynthesis, archaea, AIR (+ NAD+) => TMP/TPP (module M00896, partly present)]
(1) Glycine + NAD+ => ADP-5-ethyl-4-methylthiazole-2-carboxylate. Reaction R12026.
(2) ADP-5-ethyl-4-methylthiazole-2-carboxylate => 2-(2-Carboxy-4-methylthiazol-5-yl)ethyl phosphate. Reaction R10711.
(3) New starting compound: Aminoimidazole ribotide => 4-Amino-2-methyl-5-(phosphooxymethyl)pyrimidine. Aminoimidazole ribotide + S-Adenosyl-L-methionine <=> 4-Amino-2-methyl-5-(phosphooxymethyl)pyrimidine + 5'-Deoxyadenosine + L-Methionine + Formate + CO (R03472, EC 4.1.99.17). Catalysed by phosphomethylpyrimidine synthase: thiC (WMO13_07820).
(4) 4-Amino-2-methyl-5-(phosphooxymethyl)pyrimidine => 4-Amino-5-hydroxymethyl-2-methylpyrimidine diphosphate. Reaction R04509 (thiD), as in step 3 of module M00899.
(5) 4-Amino-5-hydroxymethyl-2-methylpyrimidine diphosphate + 2-(2-Carboxy-4-methylthiazol-5-yl)ethyl phosphate => Thiamin monophosphate. 4-Amino-5-hydroxymethyl-2-methylpyrimidine diphosphate + 2-(2-Carboxy-4-methylthiazol-5-yl)ethyl phosphate <=> Thiamin monophosphate + Diphosphate + CO2 (R10712, EC 2.5.1.3). Catalysed by thiamine-phosphate pyrophosphorylase: thiE.
(6) Thiamin monophosphate => Thiamin diphosphate. Reaction R00617.

[Further reactions]
* 2-[(2R,5Z)-2-Carboxy-4-methylthiazol-5(2H)-ylidene]ethyl phosphate <=> 2-(2-Carboxy-4-methylthiazol-5-yl)ethyl phosphate (R09977, EC 5.3.99.10). Catalysed by thiazole tautomerase (transcriptional regulator TenI): WMO13_08495.
* Thiamin monophosphate => Thiamine. Thiamin monophosphate + H2O <=> Thiamine + Orthophosphate (R02135, EC 3.1.3.100). Catalysed by ribosome biogenesis GTPase / thiamine phosphate phosphatase: rsgA (WMO13_04470).
* Thiamin diphosphate => Thiamin monophosphate. Thiamin diphosphate + H2O <=> Thiamin monophosphate + Orthophosphate (R00615, EC 3.6.1.-). Catalysed by ribosome biogenesis GTPase / thiamine phosphate phosphatase: rsgA.
* D-Glyceraldehyde 3-phosphate + Pyruvate => 1-Deoxy-D-xylulose 5-phosphate. Pyruvate + D-Glyceraldehyde 3-phosphate <=> 1-Deoxy-D-xylulose 5-phosphate + CO2 (R05636, EC 2.2.1.7). Catalysed by 1-deoxy-D-xylulose-5-phosphate synthase: dxs (WMO13_08065).

[Modules complete in this genome]
* Thiamine salvage pathway, HMP/HET => TMP (M00899)
